# Biosynthesis of various siderophores - Vibrio mimicus
KEGG pathway vmi00975
Organism: Vibrio mimicus (Prokaryotes > Bacteria > other Gammaproteobacteria > Vibrio)
Genes are placed on KEGG's reference pathway by orthology. The organism may not use every step.
Class: Metabolism > Biosynthesis of other secondary metabolites

[Aerobactin biosynthesis, lysine => aerobactin (module M00918, complete in this genome)]
1. L-Lysine => N6-Hydroxy-L-lysine. L-Lysine + Oxygen + NADPH + H+ <=> N6-Hydroxy-L-lysine + NADP+ + H2O (R00448, EC 1.14.13.59). Catalysed by lysine N6-hydroxylase: AL543_14495.
2. N6-Hydroxy-L-lysine => N6-Acetyl-N6-hydroxy-L-lysine. Acetyl-CoA + N6-Hydroxy-L-lysine <=> CoA + N6-Acetyl-N6-hydroxy-L-lysine (R03168, EC 2.3.1.102). Catalysed by acetyl CoA:N6-hydroxylysine acetyl transferase: AL543_14505.
3. N6-Acetyl-N6-hydroxy-L-lysine + Citrate => N2-Citryl-N6-acetyl-N6-hydroxy-L-lysine. Citrate + N6-Acetyl-N6-hydroxy-L-lysine + ATP <=> N2-Citryl-N6-acetyl-N6-hydroxy-L-lysine + AMP + Diphosphate (R10090, EC 6.3.2.38). Catalysed by N2-citryl-N6-acetyl-N6-hydroxylysine synthase: AL543_14510.
4. N2-Citryl-N6-acetyl-N6-hydroxy-L-lysine => Aerobactin. N2-Citryl-N6-acetyl-N6-hydroxy-L-lysine + N6-Acetyl-N6-hydroxy-L-lysine + ATP <=> Aerobactin + AMP + Diphosphate (R10091, EC 6.3.2.39). Catalysed by aerobactin synthase: AL543_14500.

[Further reactions]
Links L-Aspartate 4-semialdehyde and L-2,4-Diaminobutanoate. L-Glutamate + L-Aspartate 4-semialdehyde <=> 2-Oxoglutarate + L-2,4-Diaminobutanoate (R06977, EC 2.6.1.76). Catalysed by diaminobutyrate-2-oxoglutarate transaminase: ectB (AL543_05850), AL543_17385.

[Modules complete in this genome]
Aerobactin biosynthesis, lysine => aerobactin (M00918)
